# Medtr7g053410 targets

Organism: Medicago truncatula
Source: PlantRegMap
Method: promoter motif matches that lie in conserved elements or pass the FunTFBS conservation filter

Targets with a functional binding site (FunTFBS) (21):
Medtr1g090250 Medtr4g106500 Medtr2g058470 Medtr7g077420 Medtr5g014330 Medtr7g096830 Medtr3g105950 Medtr0041s0100 Medtr2g041700 Medtr4g077190 Medtr1g087520 Medtr3g108460 Medtr1g018180 Medtr8g102300 Medtr5g026910 Medtr1g023770 Medtr6g016680 Medtr1g007630 Medtr0008s0470 Medtr2g097710 Medtr0008s0390

Targets with a motif in a conserved element (166):
Medtr1g103070, Medtr3g099620, Medtr4g132080, Medtr2g436340, Medtr7g101290, Medtr3g088675, Medtr3g436390, Medtr8g077570, Medtr7g029115, Medtr1g109570, Medtr2g016030, Medtr7g029405, Medtr3g101320, Medtr2g087590, Medtr7g098250, Medtr5g080940, Medtr2g008750, Medtr1g074230, Medtr3g112420, Medtr1g054285, Medtr5g096730, Medtr5g025730, Medtr8g091990, Medtr4g098530, Medtr2g065540,
Medtr6g027700, Medtr4g133615, Medtr4g102790, Medtr7g064810, Medtr5g077700, Medtr3g465470, Medtr6g472260, Medtr8g447090, Medtr4g451295, Medtr6g061710, Medtr4g124650, Medtr3g097240, Medtr5g037390, Medtr4g007740, Medtr5g016190, Medtr6g037320, Medtr6g006770, Medtr0152s0120, Medtr7g113100, Medtr8g063100, Medtr3g117710, Medtr5g024340, Medtr7g080450, Medtr8g093840, Medtr0052s0080,
Medtr4g092080, Medtr7g067990, Medtr3g110048, Medtr0392s0010, Medtr3g462090, Medtr2g093680, Medtr1g100787, Medtr4g098740, Medtr4g035855, Medtr8g091980, Medtr8g096930, Medtr1g047370, Medtr3g028190, Medtr1g069960, Medtr5g014310, Medtr1g059620, Medtr8g024790, Medtr3g109250, Medtr2g035950, Medtr1g075320, Medtr7g029520, Medtr1g064260, Medtr3g096460, Medtr7g087970, Medtr3g091190,
Medtr5g024920, Medtr6g016500, Medtr3g078110, Medtr4g124800, Medtr3g096410, Medtr1g007280, Medtr1g094045, Medtr1g069530, Medtr8g063820, Medtr5g013030, Medtr8g032290, Medtr0052s0060, Medtr8g063110, Medtr3g063050, Medtr0515s0020, Medtr4g005050, Medtr4g122830, Medtr1g082480, Medtr8g066460, Medtr1g026110, Medtr6g027710, Medtr8g031000, Medtr3g114780, Medtr4g134400, Medtr2g016770,
Medtr8g096700, Medtr2g099710, Medtr6g036390, Medtr7g105790, Medtr7g035095, Medtr3g115220, Medtr3g022738, Medtr8g094580, Medtr8g089420, Medtr3g099767, Medtr4g105120, Medtr3g036100, Medtr5g026510, Medtr3g086170, Medtr4g063500, Medtr4g053530, Medtr8g077510, Medtr4g104410, Medtr3g033520, Medtr7g094940, Medtr3g100480, Medtr8g058530, Medtr7g068860, Medtr4g033275, Medtr8g099025,
Medtr5g011415, Medtr2g092980, Medtr8g040080, Medtr5g007713, Medtr2g078370, Medtr7g091370, Medtr8g009190, Medtr8g069760, Medtr2g089140, Medtr0055s0120, Medtr0052s0070, Medtr0055s0090, Medtr2g080300, Medtr4g015970, Medtr7g113830, Medtr8g058563, Medtr0052s0100, Medtr0535s0060, Medtr6g081745, Medtr2g013580, Medtr8g093760, Medtr4g084280, Medtr1g067350, Medtr6g041980, Medtr5g059410,
Medtr1g085240, Medtr5g029910, Medtr0052s0120, Medtr4g015960, Medtr5g032060, Medtr2g014040, Medtr3g098960, Medtr2g077970, Medtr8g066093, Medtr2g082910, Medtr1g073300, Medtr5g086945, Medtr8g028480, Medtr7g109350, Medtr4g061580, Medtr4g006070
